One subsystem of EMBL GEMs Poseidonocella sedimentorum KMM 9023 NRIC 0796 JCM 17311 KCTC 23692, a genome-scale metabolic model of Poseidonocella sedimentorum KMM 9023 NRIC 0796 JCM 17311 KCTC 23692: 119 reactions and 78 genes.
The model file names no subsystems; reactions are grouped by the subsystem or pathway that their identifiers have in BiGG, VMH, KEGG or MetaCyc, so a group may be only a fragment of its pathway.

1. 2-Acyl-sn-glycero-3-phosphoethanolamine (n-C12:0) transporter via facilitated diffusion (periplasm)
   2-Acyl-sn-glycero-3-phosphoethanolamine (n-C12:0) [periplasm] => 2-Acyl-sn-glycero-3-phosphoethanolamine (n-C12:0) [cytosol]

2. 2-Acyl-sn-glycero-3-phosphoethanolamine (n-C14:0) transporter via facilitated diffusion (periplasm)
   2-Acyl-sn-glycero-3-phosphoethanolamine (n-C14:0) [periplasm] => 2-Acyl-sn-glycero-3-phosphoethanolamine (n-C14:0) [cytosol]

3. 2-Acyl-sn-glycero-3-phosphoethanolamine (n-C14:1) transporter via facilitated diffusion (periplasm)
   2-Acyl-sn-glycero-3-phosphoethanolamine (n-C14:1) [periplasm] => 2-Acyl-sn-glycero-3-phosphoethanolamine (n-C14:1) [cytosol]

4. 2-Acyl-sn-glycero-3-phosphoethanolamine (n-C16:0) transporter via facilitated diffusion (periplasm)
   2-Acyl-sn-glycero-3-phosphoethanolamine (n-C16:0) [periplasm] => 2-Acyl-sn-glycero-3-phosphoethanolamine (n-C16:0) [cytosol]

5. 2-Acyl-sn-glycero-3-phosphoethanolamine (n-C16:1) transporter via facilitated diffusion (periplasm)
   2-Acyl-sn-glycero-3-phosphoethanolamine (n-C16:1) [periplasm] => 2-Acyl-sn-glycero-3-phosphoethanolamine (n-C16:1) [cytosol]

6. 2-Acyl-sn-glycero-3-phosphoethanolamine (n-C18:0) transporter via facilitated diffusion (periplasm)
   2-Acyl-sn-glycero-3-phosphoethanolamine (n-C18:0) [periplasm] => 2-Acyl-sn-glycero-3-phosphoethanolamine (n-C18:0) [cytosol]

7. 2-Acyl-sn-glycero-3-phosphoethanolamine (n-C18:1) transporter via facilitated diffusion (periplasm)
   2-Acyl-sn-glycero-3-phosphoethanolamine (n-C18:1) [periplasm] => 2-Acyl-sn-glycero-3-phosphoethanolamine (n-C18:1) [cytosol]

8. DHCINM transport via diffusion   periplasm
   3,4-Dihydroxy-trans-cinnamate [periplasm] <=> 3,4-Dihydroxy-trans-cinnamate [cytosol]

9. H+/Isovalerate symport (periplasm)
   H+ [periplasm] + 3-Methylbutanoic acid [periplasm] => H+ [cytosol] + 3-Methylbutanoic acid [cytosol]
   Genes: WP_092082088.1

10. Na+/Isovalerate symport (periplasm)
   Sodium [periplasm] + 3-Methylbutanoic acid [periplasm] => Sodium [cytosol] + 3-Methylbutanoic acid [cytosol]
   Genes: WP_092082088.1

11. 4-hydroxybenzoaldehyde transport in via proton symport  (periplasm)
   H+ [periplasm] + 4-Hydroxybenzaldehyde [periplasm] => H+ [cytosol] + 4-Hydroxybenzaldehyde [cytosol]

12. 4 hydroxyphenylacetate transport in via proton symport periplasm
   H+ [periplasm] + 4-Hydroxyphenylacetate [periplasm] => H+ [cytosol] + 4-Hydroxyphenylacetate [cytosol]
   Genes: WP_092080747.1

13. Acetaldehyde reversible transport (periplasm)
   Acetaldehyde [periplasm] <=> Acetaldehyde [cytosol]
   Genes: none (spontaneous)

14. Acetate reversible transport via proton symport (periplasm)
   Acetate [periplasm] + H+ [periplasm] <=> Acetate [cytosol] + H+ [cytosol]
   Genes: WP_092082088.1

15. Na+/Acetate symport (periplasm)
   Acetate [periplasm] + Sodium [periplasm] <=> Acetate [cytosol] + Sodium [cytosol]
   Genes: WP_092082088.1

16. Adenosine transport in via proton symport (periplasm)
   Adenosine [periplasm] + H+ [periplasm] <=> Adenosine [cytosol] + H+ [cytosol]

17. D-alanyl-D-alanine (DalaDala) transport via ABC system (periplasm)
   ATP [cytosol] + H2O [cytosol] + D-Alanyl-D-alanine [periplasm] => ADP [cytosol] + D-Alanyl-D-alanine [cytosol] + H+ [cytosol] + Phosphate [cytosol]
   Genes: (WP_092076770.1 and WP_092076774.1 and WP_092078408.1 and WP_092080697.1 and WP_092080700.1) or (WP_092076770.1 and WP_092076774.1 and WP_092080697.1 and WP_092080700.1 and WP_092080704.1) or (WP_092076774.1 and WP_092077140.1 and WP_092077149.1 and WP_092078408.1 and WP_092080697.1) or (WP_092080697.1 and WP_092080700.1 and WP_092080707.1 and WP_092080776.1 and WP_092080779.1)

18. Arsenite transporter via sodium antiport (periplasm)
   Arsenite [cytosol] + Sodium [periplasm] => Sodium [cytosol] + Arsenite [periplasm]
   Genes: WP_092080541.1

19. L-aspartate transport via ABC system (periplasm), EC 3.6.3.21
   ATP [cytosol] + H2O [cytosol] + L-Aspartate [periplasm] => ADP [cytosol] + L-Aspartate [cytosol] + H+ [cytosol] + Phosphate [cytosol]
   Genes: WP_092078860.1 and WP_092078863.1 and WP_092078866.1 and WP_092078869.1

20. Butanesulfonate transport via ABC system (periplasm)
   ATP [cytosol] + H2O [cytosol] + Butanesulfonate [periplasm] => ADP [cytosol] + Butanesulfonate [cytosol] + H+ [cytosol] + Phosphate [cytosol]
   Genes: (WP_092078348.1 and WP_092078351.1 and WP_092078540.1) or (WP_092078348.1 and WP_092078351.1 and WP_092081426.1)

21. Butyrate transport via proton symport, reversible (periplasm)
   Butyrate (n-C4:0) [periplasm] + H+ [periplasm] <=> Butyrate (n-C4:0) [cytosol] + H+ [cytosol]
   Genes: WP_092082088.1

22. Butyrate transport via sodium symport (periplasm)
   Butyrate (n-C4:0) [periplasm] + Sodium [periplasm] => Butyrate (n-C4:0) [cytosol] + Sodium [cytosol]
   Genes: WP_092082088.1

23. L-Cysteinylglycine (Cys-Gly) transport via ABC system (periplasm)
   ATP [cytosol] + H2O [cytosol] + Cys-Gly [periplasm] => ADP [cytosol] + Cys-Gly [cytosol] + H+ [cytosol] + Phosphate [cytosol]
   Genes: (WP_092076770.1 and WP_092076774.1 and WP_092078408.1 and WP_092080697.1 and WP_092080700.1) or (WP_092076770.1 and WP_092076774.1 and WP_092080697.1 and WP_092080700.1 and WP_092080704.1) or (WP_092076774.1 and WP_092077140.1 and WP_092077149.1 and WP_092078408.1 and WP_092080697.1)

24. Choline transport via proton symport (periplasm)
   Choline [periplasm] + H+ [periplasm] => Choline [cytosol] + H+ [cytosol]
   Genes: WP_092082295.1

25. CO2 transporter via diffusion (periplasm)
   CO2 [periplasm] <=> CO2 [cytosol]
   Genes: none (spontaneous)

26. L-cysteine export via ABC system (cytoplasm to periplasm), EC 3.6.3.21
   ATP [cytosol] + L-Cysteine [cytosol] + H2O [cytosol] => ADP [cytosol] + H+ [cytosol] + Phosphate [cytosol] + L-Cysteine [periplasm]
   Genes: WP_092078782.1 and WP_092078784.1

27. L-cysteine export via facilitated transport
   L-Cysteine [cytosol] => L-Cysteine [periplasm]
   Genes: WP_092079703.1 or WP_092079720.1

28. Cytidine transport in via proton symport (periplasm)
   Cytidine [periplasm] + H+ [periplasm] <=> Cytidine [cytosol] + H+ [cytosol]

29. D-alanine transport in via proton symport (periplasm)
   D-Alanine [periplasm] + H+ [periplasm] => D-Alanine [cytosol] + H+ [cytosol]

30. 1-deoxy-d-xyluose transport
   H+ [periplasm] + 1-deoxy-D-xylulose [periplasm] => 1-deoxy-D-xylulose [cytosol] + H+ [cytosol]

31. Ethanesulfonate transport via ABC system (periplasm)
   ATP [cytosol] + H2O [cytosol] + Ethanesulfonate [periplasm] => ADP [cytosol] + Ethanesulfonate [cytosol] + H+ [cytosol] + Phosphate [cytosol]
   Genes: WP_092078348.1 and WP_092078351.1 and WP_092081426.1

32. Ethanol reversible transport via diffusion (periplasm)
   Ethanol [periplasm] <=> Ethanol [cytosol]
   Genes: none (spontaneous)

33. Iron (II) transport via ABC system (GTP) (periplasm)
   GTP [cytosol] + H2O [cytosol] + Fe2+ [periplasm] => Fe2+ [cytosol] + GDP [cytosol] + H+ [cytosol] + Phosphate [cytosol]
   Genes: WP_092081385.1

34. Iron (III) transport via ABC system (GTP) (periplasm)
   GTP [cytosol] + H2O [cytosol] + Fe3+ [periplasm] => Fe3+ [cytosol] + GDP [cytosol] + H+ [cytosol] + Phosphate [cytosol]
   Genes: WP_092081385.1

35. Enterochelin transport2 via ABC system periplasm
   ATP [cytosol] + Enterochelin [cytosol] + H2O [cytosol] => ADP [cytosol] + H+ [cytosol] + Phosphate [cytosol] + Enterochelin [periplasm]
   Genes: WP_092077205.1

36. Ferulate transport via diffusion   periplasm
   Ferulate [periplasm] <=> Ferulate [cytosol]

37. Formamide transport
   Formamide [cytosol] <=> Formamide [periplasm]

38. Sn-glycerol-3-phosphoglycerol transport via ABC system (periplasm)
   ATP [cytosol] + H2O [cytosol] + Glycerophosphoglycerol [periplasm] => ADP [cytosol] + Glycerophosphoglycerol [cytosol] + H+ [cytosol] + Phosphate [cytosol]

39. D-glucose transport via ABC system (periplasm), EC 3.6.3.17
   ATP [cytosol] + H2O [cytosol] + D-Glucose [periplasm] => ADP [cytosol] + D-Glucose [cytosol] + H+ [cytosol] + Phosphate [cytosol]
   Genes: WP_092076274.1 and WP_092076276.1 and WP_092076489.1 and WP_092076491.1

40. L-glutamate transport via ABC system (periplasm), EC 3.6.3.21
   ATP [cytosol] + H2O [cytosol] + L-Glutamate [periplasm] => ADP [cytosol] + L-Glutamate [cytosol] + H+ [cytosol] + Phosphate [cytosol]
   Genes: WP_092078860.1 and WP_092078863.1 and WP_092078866.1 and WP_092078869.1

41. Glycine betaine transport via ABC system (periplasm)
   ATP [cytosol] + H2O [cytosol] + Glycine betaine [periplasm] => ADP [cytosol] + Glycine betaine [cytosol] + H+ [cytosol] + Phosphate [cytosol]
   Genes: WP_092076124.1 and WP_092076126.1 and WP_092076128.1

42. Glycerol transport via channel (periplasm)
   Glycerol [cytosol] <=> Glycerol [periplasm]
   Genes: none (spontaneous)

43. H2O transport via diffusion (periplasm)
   H2O [periplasm] <=> H2O [cytosol]
   Genes: none (spontaneous)

44. Hexanoate transport via proton symport, reversible (periplasm)
   H+ [periplasm] + Hexanoate (n-C6:0) [periplasm] <=> H+ [cytosol] + Hexanoate (n-C6:0) [cytosol]

45. L-histidine transport via ABC system (periplasm), EC 3.6.3.21
   ATP [cytosol] + H2O [cytosol] + L-Histidine [periplasm] => ADP [cytosol] + H+ [cytosol] + L-Histidine [cytosol] + Phosphate [cytosol]
   Genes: (WP_092078860.1 and WP_092078863.1 and WP_092078866.1 and WP_092078869.1) or (WP_092076452.1 and WP_092078032.1 and WP_092078038.1 and WP_092078046.1 and WP_092078501.1)

46. L-histidine reversible transport via proton symport (periplasm)
   H+ [periplasm] + L-Histidine [periplasm] <=> H+ [cytosol] + L-Histidine [cytosol]

47. L-isoleucine transport via ABC system (periplasm)
   ATP [cytosol] + H2O [cytosol] + L-Isoleucine [periplasm] => ADP [cytosol] + H+ [cytosol] + L-Isoleucine [cytosol] + Phosphate [cytosol]
   Genes: (WP_092078860.1 and WP_092078863.1 and WP_092078866.1 and WP_092078869.1) or (WP_092076241.1 and WP_092076243.1 and WP_092076288.1 and WP_092080011.1 and WP_092082648.1) or (WP_092076243.1 and WP_092076245.1 and WP_092079556.1 and WP_092080011.1 and WP_092082648.1)

48. Indole transport via proton symport, irreversible (periplasm)
   H+ [cytosol] + Indole [cytosol] => H+ [periplasm] + Indole [periplasm]
   Genes: WP_092081506.1 or WP_092082177.1 or (WP_092081506.1 and WP_092081508.1) or (WP_092077588.1 and WP_092081506.1 and WP_092081508.1) or (WP_092077588.1 and WP_092081506.1 and WP_092082179.1)

49. Na+/myo-inositol symporter (periplasm)
   Myo-Inositol [periplasm] + Sodium [periplasm] => Myo-Inositol [cytosol] + Sodium [cytosol]
   Genes: WP_092076100.1

50. Isethionate transport via ABC system (periplasm)
   ATP [cytosol] + H2O [cytosol] + Isethionic acid [periplasm] => ADP [cytosol] + H+ [cytosol] + Isethionic acid [cytosol] + Phosphate [cytosol]
   Genes: (WP_092078348.1 and WP_092078351.1 and WP_092078540.1) or (WP_092078348.1 and WP_092078351.1 and WP_092081426.1)

51. KDO(2)-lipid IV A transport via ABC system (periplasm)
   ATP [cytosol] + H2O [cytosol] + KDO(2)-lipid IV(A) [cytosol] => ADP [cytosol] + H+ [cytosol] + Phosphate [cytosol] + KDO(2)-lipid IV(A) [periplasm]
   Genes: WP_092081925.1

52. L-leucine transport via ABC system (periplasm)
   ATP [cytosol] + H2O [cytosol] + L-Leucine [periplasm] => ADP [cytosol] + H+ [cytosol] + L-Leucine [cytosol] + Phosphate [cytosol]
   Genes: (WP_092076243.1 and WP_092076245.1 and WP_092079556.1 and WP_092080011.1) or (WP_092078860.1 and WP_092078863.1 and WP_092078866.1 and WP_092078869.1) or (WP_092076241.1 and WP_092076243.1 and WP_092076288.1 and WP_092080011.1 and WP_092082648.1) or (WP_092076243.1 and WP_092076245.1 and WP_092079556.1 and WP_092080011.1 and WP_092082648.1) or (WP_092076452.1 and WP_092078032.1 and WP_092078038.1 and WP_092078046.1 and WP_092078501.1)

53. L-lysine transport out via proton antiport (cytoplasm to periplasm)
   L-Lysine [cytosol] + H+ [periplasm] => H+ [cytosol] + L-Lysine [periplasm]
   Genes: WP_092075944.1 or WP_092076460.1

54. Methanol reversible transport via diffusion (periplasm)
   Methanol [periplasm] <=> Methanol [cytosol]
   Genes: none (spontaneous)

55. L-methionine transport via ABC system (periplasm)
   ATP [cytosol] + H2O [cytosol] + L-Methionine [periplasm] => ADP [cytosol] + H+ [cytosol] + L-Methionine [cytosol] + Phosphate [cytosol]
   Genes: (WP_092081068.1 and WP_092081070.1) or (WP_092078860.1 and WP_092078863.1 and WP_092078866.1 and WP_092078869.1)

56. Methanesulfonate transport via ABC system (periplasm)
   ATP [cytosol] + H2O [cytosol] + Methanesulfonate [periplasm] => ADP [cytosol] + H+ [cytosol] + Methanesulfonate [cytosol] + Phosphate [cytosol]
   Genes: WP_092078348.1 and WP_092078351.1 and WP_092081426.1

57. Nickel transport out via antiport (periplasm)
   Nickel [cytosol] + H+ [periplasm] + Potassium [periplasm] => H+ [cytosol] + Potassium [cytosol] + Nickel [periplasm]

58. Nitrate transport in via proton symport (periplasm)
   H+ [periplasm] + Nitrate [periplasm] => H+ [cytosol] + Nitrate [cytosol]

59. Phosphatidate transport via ABC system (n-C12:0, periplasm)
   ATP [cytosol] + H2O [cytosol] + 1,2-didodecanoyl-sn-glycerol 3-phosphate [cytosol] => ADP [cytosol] + H+ [cytosol] + Phosphate [cytosol] + 1,2-didodecanoyl-sn-glycerol 3-phosphate [periplasm]
   Genes: WP_092081925.1

60. Phosphatidate transport via ABC system (n-C14:0, periplasm)
   ATP [cytosol] + H2O [cytosol] + 1,2-ditetradecanoyl-sn-glycerol 3-phosphate [cytosol] => ADP [cytosol] + H+ [cytosol] + Phosphate [cytosol] + 1,2-ditetradecanoyl-sn-glycerol 3-phosphate [periplasm]
   Genes: WP_092081925.1

61. Phosphatidate transport via ABC system (n-C14:1, periplasm)
   ATP [cytosol] + H2O [cytosol] + 1,2-ditetradec-7-enoyl-sn-glycerol 3-phosphate [cytosol] => ADP [cytosol] + H+ [cytosol] + Phosphate [cytosol] + 1,2-ditetradec-7-enoyl-sn-glycerol 3-phosphate [periplasm]
   Genes: WP_092081925.1

62. Phosphatidate transport via ABC system (n-C16:0, periplasm)
   ATP [cytosol] + H2O [cytosol] + 1,2-dihexadecanoyl-sn-glycerol 3-phosphate [cytosol] => ADP [cytosol] + H+ [cytosol] + Phosphate [cytosol] + 1,2-dihexadecanoyl-sn-glycerol 3-phosphate [periplasm]
   Genes: WP_092081925.1

63. Phosphatidate transport via ABC system (n-C16:1, periplasm)
   ATP [cytosol] + H2O [cytosol] + 1,2-dihexadec-9-enoyl-sn-glycerol 3-phosphate [cytosol] => ADP [cytosol] + H+ [cytosol] + Phosphate [cytosol] + 1,2-dihexadec-9-enoyl-sn-glycerol 3-phosphate [periplasm]
   Genes: WP_092081925.1

64. Phosphatidate transport via ABC system (n-C18:0, periplasm)
   ATP [cytosol] + H2O [cytosol] + 1,2-dioctadecanoyl-sn-glycerol 3-phosphate [cytosol] => ADP [cytosol] + H+ [cytosol] + Phosphate [cytosol] + 1,2-dioctadecanoyl-sn-glycerol 3-phosphate [periplasm]
   Genes: WP_092081925.1

65. Phosphatidate transport via ABC system (n-C18:1, periplasm)
   ATP [cytosol] + H2O [cytosol] + 1,2-dioctadec-11-enoyl-sn-glycerol 3-phosphate [cytosol] => ADP [cytosol] + H+ [cytosol] + Phosphate [cytosol] + 1,2-dioctadec-11-enoyl-sn-glycerol 3-phosphate [periplasm]
   Genes: WP_092081925.1

66. Phosphatidylethanolamine transport via ABC system (n-C12:0, periplasm)
   ATP [cytosol] + H2O [cytosol] + Phosphatidylethanolamine (didodecanoyl, n-C12:0) [cytosol] => ADP [cytosol] + H+ [cytosol] + Phosphate [cytosol] + Phosphatidylethanolamine (didodecanoyl, n-C12:0) [periplasm]
   Genes: WP_092081925.1

67. Phosphatidylethanolamine transport via ABC system (n-C14:0, periplasm)
   ATP [cytosol] + H2O [cytosol] + Phosphatidylethanolamine (ditetradecanoyl, n-C14:0) [cytosol] => ADP [cytosol] + H+ [cytosol] + Phosphate [cytosol] + Phosphatidylethanolamine (ditetradecanoyl, n-C14:0) [periplasm]
   Genes: WP_092081925.1

68. Phosphatidylethanolamine transport via ABC system (n-C14:1, periplasm)
   ATP [cytosol] + H2O [cytosol] + Phosphatidylethanolamine (ditetradec-7-enoyl, n-C14:1) [cytosol] => ADP [cytosol] + H+ [cytosol] + Phosphate [cytosol] + Phosphatidylethanolamine (ditetradec-7-enoyl, n-C14:1) [periplasm]
   Genes: WP_092081925.1

69. Phosphatidylethanolamine transport via ABC system (n-C16:0, periplasm)
   ATP [cytosol] + H2O [cytosol] + Phosphatidylethanolamine (dihexadecanoyl, n-C16:0) [cytosol] => ADP [cytosol] + H+ [cytosol] + Phosphate [cytosol] + Phosphatidylethanolamine (dihexadecanoyl, n-C16:0) [periplasm]
   Genes: WP_092081925.1

70. Phosphatidylethanolamine transport via ABC system (n-C16:1, periplasm)
   ATP [cytosol] + H2O [cytosol] + Phosphatidylethanolamine (dihexadec-9enoyl, n-C16:1) [cytosol] => ADP [cytosol] + H+ [cytosol] + Phosphate [cytosol] + Phosphatidylethanolamine (dihexadec-9enoyl, n-C16:1) [periplasm]
   Genes: WP_092081925.1

71. Phosphatidylethanolamine transport via ABC system (n-C18:0, periplasm)
   ATP [cytosol] + H2O [cytosol] + Phosphatidylethanolamine (dioctadecanoyl, n-C18:0) [cytosol] => ADP [cytosol] + H+ [cytosol] + Phosphate [cytosol] + Phosphatidylethanolamine (dioctadecanoyl, n-C18:0) [periplasm]
   Genes: WP_092081925.1

72. Phosphatidylethanolamine transport via ABC system (n-C18:1, periplasm)
   ATP [cytosol] + H2O [cytosol] + Phosphatidylethanolamine (dioctadec-11-enoyl, n-C18:1) [cytosol] => ADP [cytosol] + H+ [cytosol] + Phosphate [cytosol] + Phosphatidylethanolamine (dioctadec-11-enoyl, n-C18:1) [periplasm]
   Genes: WP_092081925.1

73. Phosphatidylglycerol transport via ABC system (n-C12:0, periplasm)
   ATP [cytosol] + H2O [cytosol] + Phosphatidylglycerol (didodecanoyl, n-C12:0) [cytosol] => ADP [cytosol] + H+ [cytosol] + Phosphate [cytosol] + Phosphatidylglycerol (didodecanoyl, n-C12:0) [periplasm]
   Genes: WP_092081925.1

74. Phosphatidylglycerol transport via ABC system (n-C14:0, periplasm)
   ATP [cytosol] + H2O [cytosol] + Phosphatidylglycerol (ditetradecanoyl, n-C14:0) [cytosol] => ADP [cytosol] + H+ [cytosol] + Phosphate [cytosol] + Phosphatidylglycerol (ditetradecanoyl, n-C14:0) [periplasm]
   Genes: WP_092081925.1

75. Phosphatidylglycerol transport via ABC system (n-C14:1, periplasm)
   ATP [cytosol] + H2O [cytosol] + Phosphatidylglycerol (ditetradec-7-enoyl, n-C14:1) [cytosol] => ADP [cytosol] + H+ [cytosol] + Phosphate [cytosol] + Phosphatidylglycerol (ditetradec-7-enoyl, n-C14:1) [periplasm]
   Genes: WP_092081925.1

76. Phosphatidylglycerol transport via ABC system (n-C16:0, periplasm)
   ATP [cytosol] + H2O [cytosol] + Phosphatidylglycerol (dihexadecanoyl, n-C16:0) [cytosol] => ADP [cytosol] + H+ [cytosol] + Phosphate [cytosol] + Phosphatidylglycerol (dihexadecanoyl, n-C16:0) [periplasm]
   Genes: WP_092081925.1

77. Phosphatidylglycerol transport via ABC system (n-C16:1, periplasm)
   ATP [cytosol] + H2O [cytosol] + Phosphatidylglycerol (dihexadec-9-enoyl, n-C16:1) [cytosol] => ADP [cytosol] + H+ [cytosol] + Phosphate [cytosol] + Phosphatidylglycerol (dihexadec-9-enoyl, n-C16:1) [periplasm]
   Genes: WP_092081925.1

78. Phosphatidylglycerol transport via ABC system (n-C18:0, periplasm)
   ATP [cytosol] + H2O [cytosol] + Phosphatidylglycerol (dioctadecanoyl, n-C18:0) [cytosol] => ADP [cytosol] + H+ [cytosol] + Phosphate [cytosol] + Phosphatidylglycerol (dioctadecanoyl, n-C18:0) [periplasm]
   Genes: WP_092081925.1

79. Phosphatidylglycerol transport via ABC system (n-C18:1, periplasm)
   ATP [cytosol] + H2O [cytosol] + Phosphatidylglycerol (dioctadec-11-enoyl, n-C18:1) [cytosol] => ADP [cytosol] + H+ [cytosol] + Phosphate [cytosol] + Phosphatidylglycerol (dioctadec-11-enoyl, n-C18:1) [periplasm]
   Genes: WP_092081925.1

80. Phosphatidylglycerophosphate transport via ABC system (n-C12:0, periplasm)
   ATP [cytosol] + H2O [cytosol] + Phosphatidylglycerophosphate (didodecanoyl, n-C12:0) [cytosol] => ADP [cytosol] + H+ [cytosol] + Phosphate [cytosol] + Phosphatidylglycerophosphate (didodecanoyl, n-C12:0) [periplasm]
   Genes: WP_092081925.1

81. Phosphatidylglycerophosphate transport via ABC system (n-C14:0, periplasm)
   ATP [cytosol] + H2O [cytosol] + Phosphatidylglycerophosphate (ditetradecanoyl, n-C14:0) [cytosol] => ADP [cytosol] + H+ [cytosol] + Phosphate [cytosol] + Phosphatidylglycerophosphate (ditetradecanoyl, n-C14:0) [periplasm]
   Genes: WP_092081925.1

82. Phosphatidylglycerophosphate transport via ABC system (n-C14:1, periplasm)
   ATP [cytosol] + H2O [cytosol] + Phosphatidylglycerophosphate (ditetradec-7-enoyl, n-C14:1) [cytosol] => ADP [cytosol] + H+ [cytosol] + Phosphate [cytosol] + Phosphatidylglycerophosphate (ditetradec-7-enoyl, n-C14:1) [periplasm]
   Genes: WP_092081925.1

83. Phosphatidylglycerophosphate transport via ABC system (n-C16:0, periplasm)
   ATP [cytosol] + H2O [cytosol] + Phosphatidylglycerophosphate (dihexadecanoyl, n-C16:0) [cytosol] => ADP [cytosol] + H+ [cytosol] + Phosphate [cytosol] + Phosphatidylglycerophosphate (dihexadecanoyl, n-C16:0) [periplasm]
   Genes: WP_092081925.1

84. Phosphatidylglycerophosphate transport via ABC system (n-C16:1, periplasm)
   ATP [cytosol] + H2O [cytosol] + Phosphatidylglycerophosphate (dihexadec-9-enoyl, n-C16:1) [cytosol] => ADP [cytosol] + H+ [cytosol] + Phosphate [cytosol] + Phosphatidylglycerophosphate (dihexadec-9-enoyl, n-C16:1) [periplasm]
   Genes: WP_092081925.1

85. Phosphatidylglycerophosphate transport via ABC system (n-C18:0, periplasm)
   ATP [cytosol] + H2O [cytosol] + Phosphatidylglycerophosphate (dioctadecanoyl, n-C18:0) [cytosol] => ADP [cytosol] + H+ [cytosol] + Phosphate [cytosol] + Phosphatidylglycerophosphate (dioctadecanoyl, n-C18:0) [periplasm]
   Genes: WP_092081925.1

86. Phosphatidylglycerophosphate transport via ABC system (n-C18:1, periplasm)
   ATP [cytosol] + H2O [cytosol] + Phosphatidylglycerophosphate (dioctadec-11-enoyl, n-C18:1) [cytosol] => ADP [cytosol] + H+ [cytosol] + Phosphate [cytosol] + Phosphatidylglycerophosphate (dioctadec-11-enoyl, n-C18:1) [periplasm]
   Genes: WP_092081925.1

87. H+/Propionate symporter (periplasm)
   H+ [periplasm] + Propionate (n-C3:0) [periplasm] => H+ [cytosol] + Propionate (n-C3:0) [cytosol]
   Genes: WP_092082088.1

88. Na+/Propionate symporter (periplasm)
   Sodium [periplasm] + Propionate (n-C3:0) [periplasm] => Sodium [cytosol] + Propionate (n-C3:0) [cytosol]
   Genes: WP_092082088.1

89. L-proline transport via ABC system (periplasm)
   ATP [cytosol] + H2O [cytosol] + L-Proline [periplasm] => ADP [cytosol] + H+ [cytosol] + Phosphate [cytosol] + L-Proline [cytosol]
   Genes: (WP_092078749.1 and WP_092078751.1) or (WP_092076124.1 and WP_092076126.1 and WP_092076128.1) or (WP_092078860.1 and WP_092078863.1 and WP_092078866.1 and WP_092078869.1) or (WP_092076452.1 and WP_092078032.1 and WP_092078038.1 and WP_092078046.1 and WP_092078501.1)

90. L-Prolinylglycine (Pro-Gly) transport via ABC system (periplasm)
   ATP [cytosol] + H2O [cytosol] + L-Prolinylglycine [periplasm] => ADP [cytosol] + H+ [cytosol] + Phosphate [cytosol] + L-Prolinylglycine [cytosol]
   Genes: (WP_092076770.1 and WP_092076774.1 and WP_092078408.1 and WP_092080697.1 and WP_092080700.1) or (WP_092076770.1 and WP_092076774.1 and WP_092080697.1 and WP_092080700.1 and WP_092080704.1) or (WP_092076774.1 and WP_092077140.1 and WP_092077149.1 and WP_092078408.1 and WP_092080697.1)

91. Putrescine transport via ABC system (periplasm), EC 3.6.3.31
   ATP [cytosol] + H2O [cytosol] + Putrescine [periplasm] => ADP [cytosol] + H+ [cytosol] + Phosphate [cytosol] + Putrescine [cytosol]
   Genes: WP_092077233.1 or (WP_092077221.1 and WP_092077223.1 and WP_092077225.1 and WP_092077227.1) or (WP_092077221.1 and WP_092077223.1 and WP_092077225.1 and WP_092077231.1) or (WP_092077233.1 and WP_092077235.1 and WP_092077239.1 and WP_092077241.1)

92. Pyruvate reversible transport via proton symport (periplasm)
   H+ [periplasm] + Pyruvate [periplasm] <=> H+ [cytosol] + Pyruvate [cytosol]
   Genes: WP_092082088.1

93. Pyruvate transport via sodium symport
   Sodium [periplasm] + Pyruvate [periplasm] => Sodium [cytosol] + Pyruvate [cytosol]
   Genes: WP_092082088.1

94. D-ribose transport via ABC system (periplasm), EC 3.6.3.17
   ATP [cytosol] + H2O [cytosol] + D-Ribose [periplasm] => ADP [cytosol] + H+ [cytosol] + Phosphate [cytosol] + D-Ribose [cytosol]
   Genes: WP_092078298.1

95. Salmochelin S4 transport via ABC system periplasm
   ATP [cytosol] + H2O [cytosol] + Salmochelin-S4 [cytosol] => ADP [cytosol] + H+ [cytosol] + Phosphate [cytosol] + Salmochelin-S4 [periplasm]
   Genes: WP_092077205.1

96. Salmochelin SX facilitated transport periplasm
   Salmochelin-SX [periplasm] <=> Salmochelin-SX [cytosol]

97. L-serine reversible transport via proton symport (periplasm)
   H+ [periplasm] + L-Serine [periplasm] <=> H+ [cytosol] + L-Serine [cytosol]

98. Spermidine transport via ABC system (periplasm), EC 3.6.3.31
   ATP [cytosol] + H2O [cytosol] + Spermidine [periplasm] => ADP [cytosol] + H+ [cytosol] + Phosphate [cytosol] + Spermidine [cytosol]
   Genes: WP_092077233.1 and WP_092077235.1 and WP_092077239.1 and WP_092077241.1

99. Sulfoacetate transport via ABC system (periplasm)
   ATP [cytosol] + H2O [cytosol] + Sulfoacetate [periplasm] => ADP [cytosol] + H+ [cytosol] + Phosphate [cytosol] + Sulfoacetate [cytosol]

100. Taurine transport via ABC system (periplasm), EC 3.6.3.36
   ATP [cytosol] + H2O [cytosol] + Taurine [periplasm] => ADP [cytosol] + H+ [cytosol] + Phosphate [cytosol] + Taurine [cytosol]
   Genes: (WP_092078348.1 and WP_092078351.1 and WP_092078540.1) or (WP_092078348.1 and WP_092078351.1 and WP_092081426.1)

101. Urea transport via facilitate diffusion (periplasm)
   Urea [periplasm] <=> Urea [cytosol]

102. Uridine transport in via proton symport (periplasm)
   H+ [periplasm] + Uridine [periplasm] <=> H+ [cytosol] + Uridine [cytosol]

103. L-valine transport via ABC system (periplasm)
   ATP [cytosol] + H2O [cytosol] + L-Valine [periplasm] => ADP [cytosol] + H+ [cytosol] + Phosphate [cytosol] + L-Valine [cytosol]
   Genes: (WP_092078860.1 and WP_092078863.1 and WP_092078866.1 and WP_092078869.1) or (WP_092076241.1 and WP_092076243.1 and WP_092076288.1 and WP_092080011.1 and WP_092082648.1) or (WP_092076243.1 and WP_092076245.1 and WP_092079556.1 and WP_092080011.1 and WP_092082648.1)

104. L-arabinose transport via proton symport (periplasm)
   L-Arabinose [periplasm] + H+ [periplasm] <=> L-Arabinose [cytosol] + H+ [cytosol]

105. L-arabinose transport via proton antiport (periplasm)
   L-Arabinose [cytosol] + H+ [periplasm] => H+ [cytosol] + L-Arabinose [periplasm]
   Genes: WP_092082673.1

106. L-arginine transport via ABC system (periplasm), EC 3.6.3.21
   ATP [cytosol] + H2O [cytosol] + L-Arginine [periplasm] => ADP [cytosol] + L-Arginine [cytosol] + H+ [cytosol] + Phosphate [cytosol]
   Genes: WP_092078860.1 and WP_092078863.1 and WP_092078866.1 and WP_092078869.1

107. L-arginine transport out via proton antiport (cytoplasm to periplasm)
   L-Arginine [cytosol] + H+ [periplasm] => H+ [cytosol] + L-Arginine [periplasm]
   Genes: WP_092076460.1

108. Arsenate reversible transport via symport (periplasm)
   H+ [periplasm] + Arsenate [periplasm] <=> Arsenate [cytosol] + H+ [cytosol]

109. Arsenate transporter via sodium antiport (periplasm)
   Arsenate [cytosol] + Sodium [periplasm] => Sodium [cytosol] + Arsenate [periplasm]
   Genes: WP_092080541.1

110. D-arabinose transport via proton symport (periplasm)
   H+ [periplasm] + D Arabinose [periplasm] => H+ [cytosol] + D Arabinose [cytosol]
   Genes: WP_092080356.1

111. D-arabinose transport via proton antiport (periplasm)
   H+ [periplasm] + D Arabinose [cytosol] => H+ [cytosol] + D Arabinose [periplasm]
   Genes: WP_092075826.1 or WP_092082673.1

112. Glutathione export via ABC system (cytoplasm to periplasm)
   ATP [cytosol] + Reduced glutathione [cytosol] + H2O [cytosol] => ADP [cytosol] + H+ [cytosol] + Phosphate [cytosol] + Reduced glutathione [periplasm]
   Genes: WP_092078782.1 and WP_092078784.1

113. Reduced glutathione via ABC system (periplasm)
   ATP [cytosol] + H2O [cytosol] + Reduced glutathione [periplasm] => ADP [cytosol] + Reduced glutathione [cytosol] + H+ [cytosol] + Phosphate [cytosol]
   Genes: (WP_092076765.1 and WP_092076772.1 and WP_092076774.1 and WP_092080707.1) or (WP_092076765.1 and WP_092076774.1 and WP_092077142.1 and WP_092080707.1)

114. Lactose transport via proton aniport (periplasm)
   Lactose [cytosol] + H+ [periplasm] => H+ [cytosol] + Lactose [periplasm]
   Genes: WP_092082673.1

115. Lactose transport via proton symport (periplasm)
   H+ [periplasm] + Lactose [periplasm] <=> H+ [cytosol] + Lactose [cytosol]

116. Melibiose transport in via symport (periplasm)
   H+ [periplasm] + Melibiose [periplasm] => H+ [cytosol] + Melibiose [cytosol]

117. Melibiose transport in via antiport (periplasm)
   Melibiose [cytosol] + H+ [periplasm] => H+ [cytosol] + Melibiose [periplasm]
   Genes: WP_092082673.1

118. L-threonine transport via ABC system (periplasm)
   ATP [cytosol] + H2O [cytosol] + L-Threonine [periplasm] => ADP [cytosol] + H+ [cytosol] + Phosphate [cytosol] + L-Threonine [cytosol]
   Genes: (WP_092076241.1 and WP_092076243.1 and WP_092076288.1 and WP_092080011.1 and WP_092082648.1) or (WP_092076243.1 and WP_092076245.1 and WP_092079556.1 and WP_092080011.1 and WP_092082648.1)

119. L-threonine efflux transport via proton antiport (periplasm)
   L-Threonine [cytosol] + H+ [periplasm] => H+ [cytosol] + L-Threonine [periplasm]
   Genes: WP_092077879.1

Subsystem: Transport, Inner Membrane